# Caprolactam degradation - Methylocystis iwaonis
KEGG pathway miwa00930
Organism: Methylocystis iwaonis (Prokaryotes > Bacteria > Alphaproteobacteria > Methylocystis)
The steps and any description are KEGG's general ones. This genome's genes are matched to them by orthology.
Class: Metabolism > Xenobiotics biodegradation and metabolism

Reactions:
* 5-Carboxy-2-pentenoyl-CoA => (3S)-3-Hydroxyadipyl-CoA. 5-Carboxy-2-pentenoyl-CoA + H2O <=> (3S)-3-Hydroxyadipyl-CoA (R06942, EC 4.2.1.17). Catalysed by enoyl-CoA hydratase: SS37A_27480; 3-hydroxyacyl-CoA dehydrogenase / enoyl-CoA hydratase / 3-hydroxybutyryl-CoA epimerase: fadB_1 (SS37A_07340).
* (3S)-3-Hydroxyadipyl-CoA => 3-Oxoadipyl-CoA. (3S)-3-Hydroxyadipyl-CoA + NAD+ <=> 3-Oxoadipyl-CoA + NADH + H+ (R06941, EC 1.1.1.35). Catalysed by 3-hydroxyacyl-CoA dehydrogenase / enoyl-CoA hydratase / 3-hydroxybutyryl-CoA epimerase: fadB_1.
* Cyclohexyl isocyanide => N-Cyclohexylformamide. N-Cyclohexylformamide <=> Cyclohexyl isocyanide + H2O (R05771, EC 4.2.1.103). Catalysed by cyclohexyl-isocyanide hydratase: SS37A_02670, SS37A_38110.
